Phytohormone action > ethylene > perception and signal transduction > EIN2-stabilizing factor (MHZ3)
Chenopodium quinoa, MapMan bin assignment (PLAZA 5.0)

Identifier: 11.5.2.7
Parent bin: Phytohormone action > ethylene > perception and signal transduction

Genes assigned to this bin (2):
- AUR62017754
- LOC110716253 (uncharacterized membrane protein At1g75140-like)
